One subsystem of Gemmobacter-aquarius (paromita98/RECONSTRUCTION-OF-GENOME-SCALE-METABOLIC-MODEL), a genome-scale metabolic model of Paragemmobacter aquarius: 3 reactions and 3 genes.

1. malonyl-CoA carboxy-lyase (acetyl-CoA-forming), EC 4.1.1.9
   H+ + Malonyl-CoA -> CO2 + Acetyl-CoA  (cytosol)
   Genes: NZ_CP028918_1_1807571_1806372 or NZ_CP028918_1_2268830_2267571

2. Methylmalonyl-CoA carboxy-lyase, EC 4.1.1.9
   Methylmalonyl-CoA -> CO2 + Propionyl-CoA  (cytosol)
   Genes: NZ_CP028918_1_1807571_1806372 or NZ_CP028918_1_2268830_2267571

3. methylmalonyl-CoA carboxy-lyase, EC 4.1.1.9
   H+ + L-methylmalonyl-CoA -> CO2 + Propionyl-CoA  (cytosol)
   Genes: NZ_CP028918_1_1046565_1048094 or NZ_CP028918_1_1807571_1806372 or NZ_CP028918_1_2268830_2267571

Genes: NZ_CP028918_1_1807571_1806372, NZ_CP028918_1_2268830_2267571, NZ_CP028918_1_1046565_1048094

Subsystem: curacin A biosynthesis